# DNA replication - Microbacterium limosum
KEGG pathway mliy03030
Organism: Microbacterium limosum (Prokaryotes > Bacteria > Actinomycetota > Microbacterium)
The steps and any description are KEGG's general ones. This genome's genes are matched to them by orthology.
Class: Genetic Information Processing > Replication and repair

[Genes]
* RYJ27_06870: exonuclease domain-containing protein [K02342; EC 2.7.7.7]
* RYJ27_09375: 3'-5' exonuclease [K02342; EC 2.7.7.7]
* dnaE (RYJ27_04515): DNA polymerase III subunit alpha [K02337; EC 2.7.7.7]
* RYJ27_03180: DNA polymerase III subunit gamma and tau [K02343; EC 2.7.7.7]
* RYJ27_03310: DNA polymerase III subunit delta' [K02341; EC 2.7.7.7]
* RYJ27_05700: DNA polymerase III subunit delta [K02340; EC 2.7.7.7]
* dnaN (RYJ27_00010): DNA polymerase III subunit beta [K02338; EC 2.7.7.7]
* dnaB (RYJ27_13360): replicative DNA helicase [K02314; EC 5.6.2.3]
* dnaG (RYJ27_05810): DNA primase [K02316; EC 2.7.7.101]
* ssb (RYJ27_05135): single-stranded DNA-binding protein [K03111]
* RYJ27_13385: single-stranded DNA-binding protein [K03111]
* RYJ27_04920: ribonuclease HII [K03470; EC 3.1.26.4]
* polA (RYJ27_06655): DNA polymerase I [K02335; EC 2.7.7.7]
* ligA (RYJ27_05040): NAD-dependent DNA ligase LigA [K01972; EC 6.5.1.2]
